(R)-pantothenate biosynthesis in Sandaracinus amylolyticus

Class: Cofactor biosynthesis. Proteins placed by automatic annotation (unreviewed entries).

Sub-pathway: (R)-pantoate from 3-methyl-2-oxobutanoate
Step 1 of 2: 3-methyl-2-oxobutanoate hydroxymethyltransferase (EC 2.1.2.11). Genes: panB (DB32_007919, A0A0F6YNV0)
  (6R)-5,10-methylene-5,6,7,8-tetrahydrofolate + 3-methyl-2-oxobutanoate + H2O = 2-dehydropantoate + (6S)-5,6,7,8-tetrahydrofolate [RHEA:11824]
Step 2 of 2: 2-dehydropantoate 2-reductase (EC 1.1.1.169). Genes: DB32_004606 (A0A0F6YKM3)
  (R)-pantoate + NADP(+) = 2-dehydropantoate + NADPH + H(+) [RHEA:16233]

Sub-pathway: beta-alanine from L-aspartate
Step 1 of 1: aspartate 1-decarboxylase (EC 4.1.1.11). Genes: panD (DB32_005832, A0A0F6W6R2)
  L-aspartate + H(+) = beta-alanine + CO2 [RHEA:19497]

Sub-pathway: (R)-pantothenate from (R)-pantoate and beta-alanine
Step 1 of 1: pantoate--beta-alanine ligase (AMP-forming) (EC 6.3.2.1). Genes: panC (DB32_007918, A0A0F6SHN8)
  (R)-pantoate + beta-alanine + ATP = (R)-pantothenate + AMP + diphosphate + H(+) [RHEA:10912]
